Ether lipid metabolism - Sander lucioperca (pikeperch)
KEGG pathway sluc00565
Organism: Sander lucioperca (pikeperch) (Eukaryotes > Animals > Fishes > other Teleostei)
Projected from a reference pathway through KEGG orthologs, so not all of it need apply to this organism.
Class: Metabolism > Lipid metabolism

Sulfoglycolipids biosynthesis, ceramide/1-alkyl-2-acylglycerol => sulfatide/seminolipid (module M00067, complete in this genome)
(1) N-Acylsphingosine => Galactosylceramide. UDP-alpha-D-galactose + N-Acylsphingosine <=> UDP + Galactosylceramide (R01500, EC 2.4.1.47). Catalysed by ceramide galactosyltransferase: ugt8 (116052239).
(2) Galactosylceramide => Sulfatide. 3'-Phosphoadenylyl sulfate + Galactosylceramide <=> Adenosine 3',5'-bisphosphate + Sulfatide (R04017, EC 2.8.2.11). Catalysed by galactosylceramide sulfotransferase: gal3st1b (116035021), 116042914, gal3st1a (116056784).
(3) New starting compound: 1-Alkyl-2-acylglycerol => Galactosyl-1-alkyl-2-acylglycerol. 1-Alkyl-2-acylglycerol + UDP-alpha-D-galactose <=> Galactosyl-1-alkyl-2-acylglycerol + UDP (R10804, EC 2.4.1.47). Catalysed by ceramide galactosyltransferase: ugt8.
(4) Galactosyl-1-alkyl-2-acylglycerol => Seminolipid. 3'-Phosphoadenylyl sulfate + Galactosyl-1-alkyl-2-acylglycerol <=> Adenosine 3',5'-bisphosphate + Seminolipid (R10805, EC 2.8.2.11). Catalysed by galactosylceramide sulfotransferase: gal3st1b, 116042914, gal3st1a.

Further reactions
* 1-(1-Alkenyl)-sn-glycero-3-phosphocholine => sn-Glycero-3-phosphocholine. 1-(1-Alkenyl)-sn-glycero-3-phosphocholine + H2O <=> Aldehyde + sn-Glycero-3-phosphocholine (R02745, EC 3.3.2.2). Catalysed by alkenylglycerophosphocholine hydrolase: tmem86a (116038412), tmem86b (116065319).
* sn-Glycero-3-phosphoethanolamine => 1-(1-Alkenyl)-sn-glycero-3-phosphoethanolamine. 1-(1-Alkenyl)-sn-glycero-3-phosphoethanolamine + H2O <=> Aldehyde + sn-Glycero-3-phosphoethanolamine (R03415, EC 3.3.2.2). Catalysed by alkenylglycerophosphocholine hydrolase: tmem86a, tmem86b.
* 1-(1-Alkenyl)-sn-glycero-3-phosphoethanolamine => O-1-Alk-1-enyl-2-acyl-sn-glycero-3-phosphoethanolamine. Acyl-CoA + 1-(1-Alkenyl)-sn-glycero-3-phosphoethanolamine <=> CoA + O-1-Alk-1-enyl-2-acyl-sn-glycero-3-phosphoethanolamine (R04413, EC 2.3.1.121). Catalysed by lysophospholipid acyltransferase: lpcat4 (116053259).
* O-1-Alk-1-enyl-2-acyl-sn-glycero-3-phosphoethanolamine => 1-(1-Alkenyl)-sn-glycero-3-phosphoethanolamine. O-1-Alk-1-enyl-2-acyl-sn-glycero-3-phosphoethanolamine + H2O <=> 1-(1-Alkenyl)-sn-glycero-3-phosphoethanolamine + Carboxylate (R07379, EC 3.1.1.4). Catalysed by secretory phospholipase A2: pla2g12a (116034198), 116039548, 116045119, 116045120, proca1 (116048457), 116050605, pla2g1b (116050606), pla2g3 (116051028), pla2g12b (116051850), 116054373, pla2g10 (116059752); phospholipase B1, membrane-associated: plb1 (116057332), 116066379, 116066380; cytosolic phospholipase A2: 116050364, pla2g4ab (116060358), 116063386, 116063397; calcium-independent phospholipase A2: pla2g6 (116042770); HRAS-like suppressor 3: 116036782, 116036783, 116036808, 116036830, 116052377, plaat1l (118494466).
* 1-(1-Alkenyl)-sn-glycero-3-phosphoethanolamine => 1-(1-Alkenyl)-sn-glycerol. 1-(1-Alkenyl)-sn-glycero-3-phosphoethanolamine + H2O <=> 1-(1-Alkenyl)-sn-glycerol + Ethanolamine phosphate (R07380, EC 3.1.4.-). Catalysed by ectonucleotide pyrophosphatase/phosphodiesterase family member 6: enpp6 (116042178).
* 1-(1-Alkenyl)-sn-glycero-3-phosphoethanolamine => 1-(1-Alkenyl)-sn-glycero-3-phosphate. 1-(1-Alkenyl)-sn-glycero-3-phosphoethanolamine + H2O <=> 1-(1-Alkenyl)-sn-glycero-3-phosphate + Ethanolamine (R07388, EC 3.1.4.39). Catalysed by ectonucleotide pyrophosphatase/phosphodiesterase family member 2: 116055694, enpp2 (116066624); lysophospholipase D: gdpd1 (116045562), gdpd3a (116065364).
* O-1-Alk-1-enyl-2-acyl-sn-glycero-3-phosphoethanolamine <=> 1-Alkenyl-2-acylglycerol. O-1-Alk-1-enyl-2-acyl-sn-glycero-3-phosphoethanolamine + CMP <=> 1-Alkenyl-2-acylglycerol + CDP-ethanolamine (R07384, EC 2.7.8.1). Catalysed by ethanolaminephosphotransferase: selenoi (116041980); choline/ethanolamine phosphotransferase: cept1b (116047822).
* O-1-Alk-1-enyl-2-acyl-sn-glycero-3-phosphoethanolamine => 2-Acyl-1-(1-alkenyl)-sn-glycero-3-phosphate. O-1-Alk-1-enyl-2-acyl-sn-glycero-3-phosphoethanolamine + H2O <=> 2-Acyl-1-(1-alkenyl)-sn-glycero-3-phosphate + Ethanolamine (R07385, EC 3.1.4.4). Catalysed by phospholipase D1/2: pld1b (116039990), pld1a (116057457), pld2 (116064856); phospholipase D3/4: 116035789, pld7 (116036494), pld3 (116039679).
* 1-Alkyl-2-acetyl-sn-glycerol => 2-Acetyl-1-alkyl-sn-glycero-3-phosphocholine. CDP-choline + 1-Alkyl-2-acetyl-sn-glycerol <=> CMP + 2-Acetyl-1-alkyl-sn-glycero-3-phosphocholine (R04321, EC 2.7.8.2). Catalysed by diacylglycerol cholinephosphotransferase: chpt1 (116060192); choline/ethanolamine phosphotransferase: cept1b.
* 2-Acetyl-1-alkyl-sn-glycero-3-phosphocholine => 1-Organyl-2-lyso-sn-glycero-3-phosphocholine. 2-Acetyl-1-alkyl-sn-glycero-3-phosphocholine + H2O <=> 1-Organyl-2-lyso-sn-glycero-3-phosphocholine + Acetate (R04452, EC 3.1.1.47). Catalysed by platelet-activating factor acetylhydrolase: pla2g7 (116046965); platelet-activating factor acetylhydrolase IB subunit alpha: 116037002, 116048315; platelet-activating factor acetylhydrolase IB subunit beta/gamma: pafah1b3 (116042308), pafah1b2 (116065043).
* 1-Organyl-2-lyso-sn-glycero-3-phosphocholine => 2-Acetyl-1-alkyl-sn-glycero-3-phosphocholine. Acetyl-CoA + 1-Organyl-2-lyso-sn-glycero-3-phosphocholine <=> CoA + 2-Acetyl-1-alkyl-sn-glycero-3-phosphocholine (R03437, EC 2.3.1.67). Catalysed by lysophosphatidylcholine acyltransferase / lyso-PAF acetyltransferase: lpcat2 (116037547), lpcat1 (116041259), 116049210; lysophospholipid acyltransferase: lpcat4.
* 1-Organyl-2-lyso-sn-glycero-3-phosphocholine => 1-Radyl-2-acyl-sn-glycero-3-phosphocholine. Acyl-CoA + 1-Organyl-2-lyso-sn-glycero-3-phosphocholine <=> CoA + 1-Radyl-2-acyl-sn-glycero-3-phosphocholine (R03438, EC 2.3.1.23). Catalysed by lysophosphatidylcholine acyltransferase / lyso-PAF acetyltransferase: lpcat2, lpcat1, 116049210.
* 1-Radyl-2-acyl-sn-glycero-3-phosphocholine => 1-Organyl-2-lyso-sn-glycero-3-phosphocholine. 1-Radyl-2-acyl-sn-glycero-3-phosphocholine + H2O <=> 1-Organyl-2-lyso-sn-glycero-3-phosphocholine + Carboxylate (R07387, EC 3.1.1.4). Catalysed by secretory phospholipase A2: pla2g12a, 116039548, 116045119, 116045120, proca1, 116050605, pla2g1b, pla2g3, pla2g12b, 116054373, pla2g10; phospholipase B1, membrane-associated: plb1, 116066379, 116066380; cytosolic phospholipase A2: 116050364, pla2g4ab, 116063386, 116063397; calcium-independent phospholipase A2: pla2g6; HRAS-like suppressor 3: 116036782, 116036783, 116036808, 116036830, 116052377, plaat1l.
* 2-Acyl-1-alkyl-sn-glycero-3-phosphate => 1-Alkyl-2-acylglycerol. 2-Acyl-1-alkyl-sn-glycero-3-phosphate + H2O <=> 1-Alkyl-2-acylglycerol + Orthophosphate (R04162, EC 3.1.3.4). Catalysed by phospholipid phosphatase: 116042817, 116045568, 116054199, plpp2b (116055344), plpp2a (116057358), plpp3 (116058894), ppap2d (116059461), plpp1a (116062910).
* 1-Alkyl-2-acylglycerol => 1-Alkyl-2-acylglycerophosphoethanolamine. CDP-ethanolamine + 1-Alkyl-2-acylglycerol <=> CMP + 1-Alkyl-2-acylglycerophosphoethanolamine (R06364, EC 2.7.8.1). Catalysed by ethanolaminephosphotransferase: selenoi; choline/ethanolamine phosphotransferase: cept1b.
* 1-Alkyl-2-acylglycerophosphoethanolamine => O-1-Alk-1-enyl-2-acyl-sn-glycero-3-phosphoethanolamine. 1-Alkyl-2-acylglycerophosphoethanolamine + 2 Ferrocytochrome b5 + Oxygen + 2 H+ <=> O-1-Alk-1-enyl-2-acyl-sn-glycero-3-phosphoethanolamine + 2 Ferricytochrome b5 + 2 H2O (R04571, EC 1.14.19.77). Catalysed by plasmanylethanolamine desaturase: peds1b (116043606), peds1a (116046469).
* 1-Alkyl-2-acylglycerol => 1-Radyl-2-acyl-sn-glycero-3-phosphocholine. 1-Alkyl-2-acylglycerol + CDP-choline <=> 1-Radyl-2-acyl-sn-glycero-3-phosphocholine + CMP (R07389, EC 2.7.8.2). Catalysed by diacylglycerol cholinephosphotransferase: chpt1; choline/ethanolamine phosphotransferase: cept1b.
* Acylglycerone phosphate => O-Alkylglycerone phosphate. Acylglycerone phosphate + Long-chain alcohol <=> O-Alkylglycerone phosphate + Long-chain acid anion (R04311, EC 2.5.1.26). Catalysed by alkyldihydroxyacetonephosphate synthase: agps (116048151).

Compounds on the reference map, across all species
sn-Glycero-3-phosphocholine; Plasmenylcholine; sn-Glycero-3-phosphoethanolamine; 2-Acetyl-1-alkyl-sn-glycero-3-phosphate; 1-Alkyl-sn-glycerol; 1-Alkyl-2-acylglycerol; Acylglycerone phosphate; 1-Alkenyl-2-acylglycerol; O-Alkylglycerone phosphate; 1-Alkyl-2-acetyl-sn-glycerol; 1-Alkyl-sn-glycero-3-phosphate; 1-Organyl-2-lyso-sn-glycero-3-phosphocholine; 1-O-Alkyl-2-acetyl-3-acyl-sn-glycerol; 1-Alkyl-2-acylglycerophosphoethanolamine; 1-(1-Alkenyl)-sn-glycero-3-phosphocholine; 2-Acetyl-1-alkyl-sn-glycero-3-phosphocholine; 1-(1-Alkenyl)-sn-glycero-3-phosphoethanolamine; O-1-Alk-1-enyl-2-acyl-sn-glycero-3-phosphoethanolamine; 1-Radyl-2-acyl-sn-glycero-3-phosphocholine; 2-Acyl-1-alkyl-sn-glycero-3-phosphate; 1-(1-Alkenyl)-sn-glycerol; 1-(1-Alkenyl)-sn-glycero-3-phosphate; 2-Acyl-1-(1-alkenyl)-sn-glycero-3-phosphate; Seminolipid; Galactosyl-1-alkyl-2-acylglycerol

Modules complete in this genome
* Sulfoglycolipids biosynthesis, ceramide/1-alkyl-2-acylglycerol => sulfatide/seminolipid (M00067)

Related pathways
* Glycerophospholipid metabolism
